Vitamin B6 metabolism - Ipomoea nil (Japanese morning glory)
KEGG pathway ini00750
Organism: Ipomoea nil (Japanese morning glory) (Eukaryotes > Plants > Eudicots > Morning-glory family)
Projected from a reference pathway through KEGG orthologs, so not all of it need apply to this organism.
Class: Metabolism > Metabolism of cofactors and vitamins

## Reactions
* 2-Oxo-3-hydroxy-4-phosphobutanoate <=> O-Phospho-4-hydroxy-L-threonine. O-Phospho-4-hydroxy-L-threonine + 2-Oxoglutarate <=> 2-Oxo-3-hydroxy-4-phosphobutanoate + L-Glutamate (R05085, EC 2.6.1.52). Catalysed by phosphoserine aminotransferase: 109177744, 109167741.
* Pyridoxine phosphate => Pyridoxal phosphate. Pyridoxine phosphate + Oxygen <=> Hydrogen peroxide + Pyridoxal phosphate (R00278, EC 1.4.3.5). Catalysed by pyridoxamine 5'-phosphate oxidase: 109185822; pyridoxal 5'-phosphate synthase / NAD(P)H-hydrate epimerase: 109149480, 109150855.
* D-Ribose 5-phosphate + D-Glyceraldehyde 3-phosphate + L-Glutamine => Pyridoxal phosphate. D-Ribose 5-phosphate + D-Glyceraldehyde 3-phosphate + L-Glutamine <=> Pyridoxal phosphate + L-Glutamate + 3 H2O + Orthophosphate (R10089, EC 4.3.3.6). Catalysed by pyridoxal 5'-phosphate synthase pdxS subunit: 109173631, 109188292, 109163422; pyridoxal 5'-phosphate synthase pdxT subunit: 109193010.
* O-Phospho-4-hydroxy-L-threonine => 4-Hydroxy-L-threonine. O-Phospho-4-hydroxy-L-threonine + H2O <=> 4-Hydroxy-L-threonine + Orthophosphate (R05086, EC 4.2.3.1). Catalysed by threonine synthase: 109186864, 109191416, 109181537.
* Pyridoxine <=> Pyridoxal. Pyridoxine + NADP+ <=> Pyridoxal + NADPH + H+ (R01708, EC 1.1.1.65). Catalysed by pyridoxine 4-dehydrogenase: 109193945.
* Pyridoxal => Pyridoxal phosphate. ATP + Pyridoxal <=> ADP + Pyridoxal phosphate (R00174, EC 2.7.1.35). Catalysed by pyridoxine kinase: 109168567.
* Pyridoxal phosphate => Pyridoxal. Pyridoxal phosphate + H2O <=> Pyridoxal + Orthophosphate (R00173, EC 3.1.3.74). Catalysed by pyridoxal phosphate phosphatase PHOSPHO2: 109148052, 109187597, 109192380, 109192379.
* Pyridoxine <=> Pyridoxal. Pyridoxine + Oxygen <=> Pyridoxal + Hydrogen peroxide (R01711, EC 1.4.3.5). Catalysed by pyridoxamine 5'-phosphate oxidase: 109185822; pyridoxal 5'-phosphate synthase / NAD(P)H-hydrate epimerase: 109149480, 109150855.
* Pyridoxine => Pyridoxine phosphate. ATP + Pyridoxine <=> ADP + Pyridoxine phosphate (R01909, EC 2.7.1.35). Catalysed by pyridoxine kinase: 109168567.
* Pyridoxine phosphate => Pyridoxine. Pyridoxine + Orthophosphate <=> Pyridoxine phosphate + H2O (R01911, EC 3.1.3.74). Catalysed by pyridoxal phosphate phosphatase PHOSPHO2: 109148052, 109187597, 109192380, 109192379.
* Pyridoxamine phosphate => Pyridoxal phosphate. Pyridoxamine phosphate + H2O + Oxygen <=> Pyridoxal phosphate + Ammonia + Hydrogen peroxide (R00277, EC 1.4.3.5). Catalysed by pyridoxamine 5'-phosphate oxidase: 109185822; pyridoxal 5'-phosphate synthase / NAD(P)H-hydrate epimerase: 109149480, 109150855.
* Pyridoxamine <=> Pyridoxal. Pyridoxamine + H2O + Oxygen <=> Pyridoxal + Ammonia + Hydrogen peroxide (R01710, EC 1.4.3.5). Catalysed by pyridoxamine 5'-phosphate oxidase: 109185822; pyridoxal 5'-phosphate synthase / NAD(P)H-hydrate epimerase: 109149480, 109150855.
* Pyridoxamine => Pyridoxamine phosphate. ATP + Pyridoxamine <=> ADP + Pyridoxamine phosphate (R02493, EC 2.7.1.35). Catalysed by pyridoxine kinase: 109168567.
* Pyridoxamine phosphate => Pyridoxamine. Pyridoxamine + Orthophosphate <=> Pyridoxamine phosphate + H2O (R02494, EC 3.1.3.74). Catalysed by pyridoxal phosphate phosphatase PHOSPHO2: 109148052, 109187597, 109192380, 109192379.

## Modules complete in this genome
* Pyridoxal phosphate biosynthesis, R5P + glyceraldehyde-3P + glutamine => pyridoxal-P (M00916)
